Organism: Arsenicicoccus cauae. Proteins placed by automatic annotation (unreviewed entries).

Member: UDP-glucose 4-epimerase (EC 5.1.3.2). Genes: galE (GGG17_03715, A0A6I3IEI7)
  UDP-alpha-D-glucose = UDP-alpha-D-galactose [RHEA:22168]

Pathway: galactose metabolism (carbohydrate metabolism) in Arsenicicoccus cauae.
